# Nucleotide excision repair - Cardinium endosymbiont cEper1 of Encarsia pergandiella
KEGG pathway che03420
Organism: Cardinium endosymbiont cEper1 of Encarsia pergandiella (Prokaryotes > Bacteria > Bacteroidota > Cardinium)
Genes are placed on KEGG's reference pathway by orthology. The organism may not use every step.
Class: Genetic Information Processing > Replication and repair

Nucleotide excision repair (NER) is a mechanism to recognize and repair bulky DNA damage caused by compounds, environmental carcinogens, and exposure to UV-light. In humans hereditary defects in the NER pathway are linked to at least three diseases: xeroderma pigmentosum (XP), Cockayne syndrome (CS), and trichothiodystrophy (TTD). The repair of damaged DNA involves at least 30 polypeptides within two different sub-pathways of NER known as transcription-coupled repair (TCR-NER) and global genome repair (GGR-NER). TCR refers to the expedited repair of lesions located in the actively transcribed strand of genes by RNA polymerase II (RNAP II). In GGR-NER the first step of damage recognition involves XPC-hHR23B complex together with XPE complex (in prokaryotes, uvrAB complex). The following steps of GGR-NER and TCR-NER are similar.

Genes:
mfd (CAHE_0764): Transcription-repair-coupling factor [K03723; EC 5.6.2.4]
uvrA (CAHE_0220): UvrABC system protein A [K03701]
uvrA_2 (CAHE_0758): UvrABC system protein A [K03701]
uvrB (CAHE_0003): UvrABC system protein B [K03702]
uvrC (CAHE_0060): UvrABC system protein C [K03703]
pcrA (CAHE_0024): ATP-dependent DNA helicase pcrA [K03657; EC 5.6.2.4]
ligA (CAHE_0799): DNA ligase [K01972; EC 6.5.1.2]
